Organism: Algoriphagus aquaeductus. Proteins placed by automatic annotation (unreviewed entries).

Member: UDP-3-O-(3-hydroxymyristoyl)glucosamine N-acyltransferase (EC 2.3.1.191). Genes: lpxD (CLV31_11396, A0A326RUT8)
  a UDP-3-O-[(3R)-3-hydroxyacyl]-alpha-D-glucosamine + a (3R)-hydroxyacyl-[ACP] = a UDP-2-N,3-O-bis[(3R)-3-hydroxyacyl]-alpha-D-glucosamine + holo-[ACP] + H(+) [RHEA:53836]

Pathway: LPS lipid A biosynthesis (bacterial outer membrane biogenesis) in Algoriphagus aquaeductus.
